CDP-diacylglycerol biosynthesis in Schaalia turicensis ACS-279-V-Col4

Class: Phospholipid metabolism. Proteins placed by automatic annotation (unreviewed entries).

Sub-pathway: CDP-diacylglycerol from sn-glycerol 3-phosphate
Step 3 of 3: phosphatidate cytidylyltransferase (EC 2.7.7.41). Genes: HMPREF9241_00962 (K0YR60)
  a 1,2-diacyl-sn-glycero-3-phosphate + CTP + H(+) = a CDP-1,2-diacyl-sn-glycerol + diphosphate [RHEA:16229]
